Organism: Solanum tuberosum
Source: MapMan bin assignment (Mercator4 v7, UniTato)

Serine decarboxylase *(SDC1) (1):
Soltu.DM.04G026550

2 (1):
Soltu.DM.08G015320

3 (3):
Soltu.DM.05G019010, Soltu.DM.07G005380, Soltu.DM.10G018250

4 (2):
Soltu.DM.01G042000, Soltu.DM.05G001820

MapMan bin: Lipid metabolism > glycerolipid metabolism > phosphatidylethanolamine metabolism > CDP-ethanolamine pathway
Identifier: 5.2.3.1
Parent bin: Lipid metabolism > glycerolipid metabolism > phosphatidylethanolamine metabolism
Child terms with annotated genes: Lipid metabolism > glycerolipid metabolism > phosphatidylethanolamine metabolism > CDP-ethanolamine pathway > serine decarboxylase *(SDC1) (1); 5 > 2 > 3 > 1 > 2 (1); 5 > 2 > 3 > 1 > 3 (3); 5 > 2 > 3 > 1 > 4 (2)
